MapMan bin: Vesicle trafficking > exocytic trafficking > secretory vesicle trafficking > ECHIDNA-YIP trafficking complex > component ECHIDNA
Species: Avicennia marina
Database: MapMan bin assignment (PLAZA 5.0)
Identifier: 22.5.3.2.1
Parent bin: Vesicle trafficking > exocytic trafficking > secretory vesicle trafficking > ECHIDNA-YIP trafficking complex

Genes assigned to this bin (2):
- MSTRG.5152
- MSTRG.27926
